Organism: Oribacterium asaccharolyticum ACB7. Proteins placed by automatic annotation (unreviewed entries).

Member: acyl phosphate:glycerol-3-phosphate acyltransferase (EC 2.3.1.275). Genes: plsY (HMPREF9624_00332, G9WUK7)
  an acyl phosphate + sn-glycerol 3-phosphate = a 1-acyl-sn-glycero-3-phosphate + phosphate [RHEA:34075]
Member: phosphate acyltransferase (EC 2.3.1.274). Genes: plsX (HMPREF9624_00407, G9WTP7)
  a fatty acyl-[ACP] + phosphate = an acyl phosphate + holo-[ACP] [RHEA:42292]

Pathway: phospholipid metabolism (lipid metabolism) in Oribacterium asaccharolyticum ACB7.
